L-arginine biosynthesis in Flavobacterium saccharophilum

Class: Amino-acid biosynthesis. Proteins placed by automatic annotation (unreviewed entries).

Sub-pathway: N(2)-acetyl-L-ornithine from L-glutamate
Step 2 of 4: acetylglutamate kinase (EC 2.7.2.8). Genes: argB (SAMN05444366_1673, A0A1M7DRH9)
  N-acetyl-L-glutamate + ATP = N-acetyl-L-glutamyl 5-phosphate + ADP [RHEA:14629]
Step 3 of 4: N-acetyl-gamma-glutamyl-phosphate reductase (EC 1.2.1.38). Genes: argC (SAMN05444366_1679, A0A1M7DRY6)
  N-acetyl-L-glutamate 5-semialdehyde + phosphate + NADP(+) = N-acetyl-L-glutamyl 5-phosphate + NADPH + H(+) [RHEA:21588]

Sub-pathway: carbamoyl phosphate from bicarbonate
Step 1 of 1: carbamoyl-phosphate synthase (glutamine-hydrolyzing) (EC 6.3.5.5). Genes: carA (SAMN05444366_3729, A0A1M7KBF3)
  hydrogencarbonate + L-glutamine + 2 ATP + H2O = carbamoyl phosphate + L-glutamate + 2 ADP + phosphate + 2 H(+) [RHEA:18633]
  L-glutamine + H2O = L-glutamate + NH4(+) [RHEA:15889]

Sub-pathway: L-arginine from L-ornithine and carbamoyl phosphate
Step 3 of 3: argininosuccinate lyase (EC 4.3.2.1). Genes: argH (SAMN05444366_1670, A0A1M7DR93)
  2-(N(omega)-L-arginino)succinate = fumarate + L-arginine [RHEA:24020]

Not placed at a step:
Member: N-succinylornithine carbamoyltransferase (EC 2.1.3.11). Genes: argF' (SAMN05444366_1674, A0A1M7DRM6)
  N(2)-succinyl-L-ornithine + carbamoyl phosphate = N(2)-succinyl-L-citrulline + phosphate + H(+) [RHEA:25884]
Other members. Genes: SAMN05444366_1680 (A0A1M7DS39)
